# HAUS6
Organism: Homo sapiens

Predicted complexes listed under this subunit:
1. HAUS5, HAUS3, HAUS6, HAUS1, HAUS8, HAUS4, HAUS2 [CFinder, Compleat]